soybean saponin I biosynthesis

Organism: Eucalyptus grandis
Source: EgrandisCyc enzyme list, placed on PMN pathways by enzyme name (computationally predicted pathway/genome database)

Identifier: PWY-5203
Pathway class: Triterpenoid Biosynthesis
Linked pathways: (3S)-2,3-epoxy-2,3-dihydrosqualene -> α-amyrin biosynthesis -> lupeol biosynthesis -> epoxysqualene biosynthesis
Evidence in the reference record: computational

Summary (from the reference record of this pathway):
General background: Saponins are glycosides of triterpenoid (this pathway) or steroidal aglycones (phytosterol biosynthesis (plants)) with a varying number of sugar side chains. Saponins are especially enriched in plant epidermal cells forming a protective surfactant that forms a soapy froth when mixed with water [PMID 12188349]. Found among a wide variety of plants legumes constitute a major source of saponins [PMID 12644640]. The saponins isolated from soybean and other legumes, also referred to as soyasaponins, are derived from triterpenoid aglycones such as soyasapogenol A, B, E, medicagenic acid, hederagenin and bayogenin which have been identified through metabolic profiling [PMID 11830145]. Saponins possess a number of biological activities that have been intensively investigated over the last few decades. Extracts of plants rich on saponins have been demonstrated to have allelopathic, antiflammatory, hemolytic, cholesterol lowering [PMID 10540988] and anticancer properties [PMID 15134504] but are also known to reduce the digestibility in ruminants [PMID 8726748] [PMID 10552705] and to be generally toxic to cold blooded animals and insects. The diversity in conjugation of saponins increases the biological activity of those compounds compared to their aglycone (sapogenin) complements [PMID 11344312]. In addition, saponin has been successfully tested as a cleaning agent for remediation of heavy metal contaminated soils [PMID 12365835]. However, the physiological significance of saponins in plants remains poorly understood and requires further research. About the pathway: The first committed step in the biosynthesis of triterpenoid saponins is the cyclization of 2,3-oxidosqualene, a common intermediate in the biosynthesis of terpenoids that marks both a branching point for phytosterols and triterpenoid biosyntheses [PMID 11510484] and primary (sterols) and secondary (triterpenoids) metabolism [PMID 9746369]. The reaction is carried out by a specific oxidosqualene cyclase (OSC), i.e. β-amyrin synthase (bAS) that catalyzes the formation of β-amyrin and is inducible upon treatment with methyljasmonate [PMID 12721381]. β-amyrin is the central compound that represents another branch point in the saponin biosynthesis and can be converted into at least five different triterpenoid aglycones in legumes [PMID 12492844].The cyclization of 2,3-oxidosqualene can generate more than 80 different skeleton types leading to tetra- and pentacyclic compounds via multiple (8-10) asymmetric centres in one single enzymatic step [PMID 14751299]. That clearly indicates the high stereospecificity of the enzyme involved in a series of intermediate reactions which mechanism has been thoroughly investigated [PMID 9746369]. The further decoration of β-amyrin towards the synthesis of soyasaponins involves hydroxylation and glycosylation reactions. In analogy to a series of similar oxidative reactions involved in the biosynthesis of brassinosteroids (brassinosteroid biosynthesis I, brassinosteroid biosynthesis II) the involvement of cytochrome P450 dependent monooxygenases have been expected for the formation of soysaponin [PMID 12644640] [PMID 14751299]. Just recently the characterization of a 24-hydroxylase being able to hydroxylate both β-amyrin to form olean-12-ene-3beta,24-diol and sophoradiol to generate soyasapogenol B has been reported [PMID 16478469]. The other steps of the pathway (C-22-hydroxylation) leading to soyasapogenol and/or relevant intermediates are also anticipated to be carried out by cytochrome P450's. The remaining reaction of the pathway concerns the attachment of glucuronic acid to the sapogenin leading to the formation of soyasapogenol B-3-O-β-glucuronide, the first step in a series of glycosylations that have not yet been experimentally distinguished. The catalyzing enzyme UDP-glucuronic acid:soyasapogenol glucuronosyltransferase (UGASGT) has been isolated from Glycine max and remains so far the only characterized glycosylation enzyme in the saponin biosynthesis [PMID 12172845].

Reaction steps:
1. (3S)-2,3-epoxy-2,3-dihydrosqualene => β-amyrin (EC 5.4.99.39; RXN-7570)
   enzyme: beta-amyrin synthase, encoded by Eucgr.A02035, Eucgr.L01637, Eucgr.D02459, Eucgr.D01163, Eucgr.D02460, Eucgr.F04052, Eucgr.F04050, Eucgr.F04042, Eucgr.F04220, Eucgr.F04049, Eucgr.F04041, Eucgr.F04043, Eucgr.F04038, Eucgr.F04039, Eucgr.F04226, Eucgr.F04040, Eucgr.L03326, Eucgr.B00308, Eucgr.B00307, Eucgr.B00318
2. β-amyrin + a reduced two electron carrier + dioxygen => 24-hydroxy-β-amyrin + an oxidized electron carrier + H2O (EC 1.14.99.43; RXN-8082)
   enzyme: beta-amyrin-hydroxylase, encoded by Eucgr.A02420
3. H+ + 24-hydroxy-β-amyrin + NADPH + dioxygen => soyasapogenol B + NADP+ + H2O (EC 1.14.13; RXN-8085)
   no enzyme is linked to this step in the database
4. H+ + β-amyrin + NADPH + dioxygen => sophoradiol + NADP+ + H2O (EC 1.14.13; RXN-8083)
   no enzyme is linked to this step in the database
   follows step 1
5. sophoradiol + a reduced two electron carrier + dioxygen => soyasapogenol B + an oxidized electron carrier + H2O (EC 1.14.99.43; RXN-8084)
   enzyme: sophoradiol 24-hydroxylase, encoded by Eucgr.A02420
6. UDP-α-D-glucuronate + soyasapogenol B => H+ + UDP + soyasapogenol B-3-O-β-glucuronide (EC 2.4.1.262; RXN-8086)
   no enzyme is linked to this step in the database
   follows step 3
7. UDP-α-D-galactose + soyasapogenol B-3-O-β-glucuronide => H+ + UDP + soyasaponin III (EC 2.4.1.272; RXN-12319)
   no enzyme is linked to this step in the database
8. UDP-β-L-rhamnose + soyasaponin III => H+ + UDP + soyasaponin I (EC 2.4.1.273; RXN-12320)
   enzyme: soyasaponin III rhamnosyltransferase, encoded by Eucgr.H02445, Eucgr.H02446, Eucgr.H02443, Eucgr.F00432, Eucgr.I02617, Eucgr.C00858, Eucgr.C00863, Eucgr.C00854, Eucgr.C00857, Eucgr.C00864, Eucgr.C03411, Eucgr.C03413, Eucgr.C00861, Eucgr.C00859, Eucgr.C00856, Eucgr.C03414, Eucgr.H02441

Genes (38): Eucgr.A02035, Eucgr.L01637, Eucgr.D02459, Eucgr.D01163, Eucgr.D02460, Eucgr.F04052, Eucgr.F04050, Eucgr.F04042, Eucgr.F04220, Eucgr.F04049, Eucgr.F04041, Eucgr.F04043, Eucgr.F04038, Eucgr.F04039, Eucgr.F04226, Eucgr.F04040, Eucgr.L03326, Eucgr.B00308, Eucgr.B00307, Eucgr.B00318, Eucgr.A02420, Eucgr.H02445, Eucgr.H02446, Eucgr.H02443, Eucgr.F00432, Eucgr.I02617, Eucgr.C00858, Eucgr.C00863, Eucgr.C00854, Eucgr.C00857, Eucgr.C00864, Eucgr.C03411, Eucgr.C03413, Eucgr.C00861, Eucgr.C00859, Eucgr.C00856, Eucgr.C03414, Eucgr.H02441
